# Mismatch repair - Polyodon spathula (Mississippi paddlefish)
KEGG pathway pspa03430
Organism: Polyodon spathula (Mississippi paddlefish) (Eukaryotes > Animals > Fishes > other Actinopterygii)
Genes are placed on KEGG's reference pathway by orthology. The organism may not use every step.
Class: Genetic Information Processing > Replication and repair

Genes
pold1 (121306001): LOW QUALITY PROTEIN: DNA polymerase delta catalytic subunit [K02327; EC 2.7.7.7]
121302420: DNA polymerase delta subunit 2-like [K02328]
121303073: DNA polymerase delta subunit 2-like [K02328]
121318519: single-stranded DNA-binding protein, mitochondrial-like isoform X1 [K03111]
121319579: single-stranded DNA-binding protein, mitochondrial-like isoform X1 [K03111]
pold3 (121302593): DNA polymerase delta subunit 3 [K03504]
pold4 (121302280): DNA polymerase delta subunit 4 [K03505]
121302355: proliferating cell nuclear antigen [K04802]
121303097: proliferating cell nuclear antigen [K04802]
rpa1 (121308725): replication protein A 70 kDa DNA-binding subunit [K07466]
mlh1 (121314709): DNA mismatch repair protein Mlh1 isoform X1 [K08734]
msh2 (121316326): DNA mismatch repair protein Msh2 [K08735]
121303907: DNA mismatch repair protein Msh3-like [K08736]
msh3 (121306412): DNA mismatch repair protein Msh3 isoform X1 [K08736]
121316323: DNA mismatch repair protein Msh6-like isoform X1 [K08737]
121316697: DNA mismatch repair protein Msh6-like [K08737]
121324746: DNA mismatch repair protein Mlh3-like [K08739]
121329948: DNA mismatch repair protein Mlh3-like [K08739]
rpa2 (121303297): replication protein A 32 kDa subunit [K10739]
rpa3 (121313571): replication protein A 14 kDa subunit [K10740]
121315255: exonuclease 1-like [K10746; EC 3.1.-.-]
121316747: exonuclease 1-like [K10746; EC 3.1.-.-]
lig1 (121307359): DNA ligase 1 [K10747; EC 6.5.1.1, 6.5.1.6, 6.5.1.7]
121326398: LOW QUALITY PROTEIN: replication factor C subunit 1-like [K10754]
rfc1 (121329277): replication factor C subunit 1 [K10754]
rfc2 (121308536): replication factor C subunit 2 isoform X1 [K10755]
121323042: replication factor C subunit 4-like [K10755]
121326548: replication factor C subunit 4-like [K10755]
121296878: replication factor C subunit 5-like [K10756]
121299605: replication factor C subunit 5 [K10756]
rfc3 (121320334): replication factor C subunit 3 [K10756]
pms2 (121300609): mismatch repair endonuclease PMS2 isoform X1 [K10858]
